Pathway: Oxidative phosphorylation - Caldicellulosiruptor changbaiensis
KEGG pathway ccha00190
Organism: Caldicellulosiruptor changbaiensis (Prokaryotes > Bacteria > other Bacillota > Caldicellulosiruptor)
Projected from a reference pathway through KEGG orthologs, so not all of it need apply to this organism.
Class: Metabolism > Energy metabolism

[Reactions]
- Ubiquinone + NADH + H+ => Ubiquinol + NAD+. Ubiquinone + NADH + H+ + 4 H+ <=> Ubiquinol + NAD+ + 4 H+ (R11945, EC 7.1.1.2). Catalysed by NADH-quinone oxidoreductase subunit F: nuoF (ELD05_11945).

[Other genes on the map]
- ELD05_06290: F0F1 ATP synthase subunit alpha [K02111; EC 7.1.2.2, 7.2.2.1]
- atpD (ELD05_06300): F0F1 ATP synthase subunit beta [K02112; EC 7.1.2.2, 7.2.2.1]
- atpG (ELD05_06295): ATP synthase F1 subunit gamma [K02115]
- atpH (ELD05_06285): ATP synthase F1 subunit delta [K02113]
- atpC (ELD05_06305): ATP synthase F1 subunit epsilon [K02114]
- ELD05_06270: F0F1 ATP synthase subunit
- atpF (ELD05_06280): ATP synthase F0 subunit [K02109]
- atpE (ELD05_06275): ATP synthase F0 subunit [K02110]

[Modules complete in this genome]
- F-type ATPase, prokaryotes and chloroplasts (M00157)
